Hydrogen sulfide biosynthesis in Anoxybacillus mongoliensis

Class: Sulfur metabolism. Proteins placed by automatic annotation (unreviewed entries).

Sub-pathway: sulfite from sulfate
Step 1 of 3: sulfate adenylyltransferase (EC 2.7.7.4). Genes: sat (HNR43_001608, A0A7W8N8K4)
  sulfate + ATP + H(+) = adenosine 5'-phosphosulfate + diphosphate [RHEA:18133]
Step 2 of 3: adenylyl-sulfate kinase (EC 2.7.1.25). Genes: cysC (HNR43_001609, A0A7W8N6J1)
  adenosine 5'-phosphosulfate + ATP = 3'-phosphoadenylyl sulfate + ADP + H(+) [RHEA:24152]

Sub-pathway: hydrogen sulfide from sulfite (NADPH route)
Step 1 of 1: assimilatory sulfite reductase (NADPH) (EC 1.8.1.2). Genes: cysI (HNR43_002552, A0A7W8JH80)
  hydrogen sulfide + 3 NADP(+) + 3 H2O = sulfite + 3 NADPH + 4 H(+) [RHEA:13801]
